EMBL GEMs Psychroserpens damuponensis JCM 17632: Anaplerotic Reactions
Organism: Psychroserpens damuponensis JCM 17632
5 reactions and 7 genes.
The model file names no subsystems; reactions are grouped by the subsystem or pathway that their identifiers have in BiGG, VMH, KEGG or MetaCyc, so a group may be only a fragment of its pathway.

reaction | equation | compartment | EC | gene rule | PMID
Malic enzyme (NADP) | L-Malate + NADP+ => CO2 + NADPH + Pyruvate | cytosol | 1.1.1.40 | WP_040279203.1 | -
Inorganic diphosphatase | H2O + Diphosphate => H+ + 2 Phosphate | cytosol | 3.6.1.1 | WP_040279006.1 or WP_040279860.1 or WP_040281252.1 or WP_040281458.1 | -
Inorganic triphosphatase | H2O + Inorganic triphosphate => H+ + Phosphate + Diphosphate | cytosol | 3.6.1.25 | WP_040279006.1 or WP_040281458.1 | -
Phosphoenolpyruvate carboxylase | CO2 + H2O + Phosphoenolpyruvate => H+ + Oxaloacetate + Phosphate | cytosol | 4.1.1.31 | WP_040280196.1 | -
Phosphoenolpyruvate carboxykinase | ATP + Oxaloacetate => ADP + CO2 + Phosphoenolpyruvate | cytosol | 4.1.1.49 | WP_040280430.1 | -

Genes: WP_040279203.1, WP_040279006.1, WP_040279860.1, WP_040281252.1, WP_040281458.1, WP_040280196.1, WP_040280430.1